# Vesicle trafficking > post-Golgi trafficking

Organism: Calamus simplicifolius
Source: MapMan bin assignment (PLAZA 5.0)

Vesicle trafficking > post-Golgi trafficking > clathrin coated vesicle (CCV) machinery (76):
CALSI_Maker00013760, CALSI_Maker00008834, CALSI_Maker00027947, CALSI_Maker00018402, CALSI_Maker00023949, CALSI_Maker00033708, CALSI_Maker00049349, CALSI_Maker00047884, CALSI_Maker00018487, CALSI_Maker00050258, CALSI_Maker00023627, CALSI_Maker00017725, CALSI_Maker00007108, CALSI_Maker00017398, CALSI_Maker00031323, CALSI_Maker00049801, CALSI_Maker00034978, CALSI_Maker00020328, CALSI_Maker00013906, CALSI_Maker00046260, CALSI_Maker00050111, CALSI_Maker00034453, CALSI_Maker00011398, CALSI_Maker00047690, CALSI_Maker00044774,
CALSI_Maker00002884, CALSI_Maker00017467, CALSI_Maker00036386, CALSI_Maker00050952, CALSI_Maker00045134, CALSI_Maker00014437, CALSI_Maker00014115, CALSI_Maker00002753, CALSI_Maker00033704, CALSI_Maker00032126, CALSI_Maker00022773, CALSI_Maker00045466, CALSI_Maker00039759, CALSI_Maker00036000, CALSI_Maker00032265, CALSI_Maker00021829, CALSI_Maker00049184, CALSI_Maker00050872, CALSI_Maker00032773, CALSI_Maker00040454, CALSI_Maker00048739, CALSI_Maker00002293, CALSI_Maker00021011, CALSI_Maker00035732, CALSI_Maker00017748,
CALSI_Maker00026225, CALSI_Maker00035401, CALSI_Maker00051183, CALSI_Maker00017084, CALSI_Maker00042879, CALSI_Maker00035063, CALSI_Maker00013147, CALSI_Maker00014997, CALSI_Maker00049286, CALSI_Maker00024703, CALSI_Maker00047576, CALSI_Maker00016351, CALSI_Maker00001696, CALSI_Maker00012822, CALSI_Maker00045886, CALSI_Maker00003475, CALSI_Maker00025575, CALSI_Maker00038327, CALSI_Maker00025952, CALSI_Maker00028381, CALSI_Maker00013334, CALSI_Maker00030599, CALSI_Maker00024318, CALSI_Maker00034734, CALSI_Maker00034979,
CALSI_Maker00032214

Vesicle trafficking > post-Golgi trafficking > coat protein recruiting (42):
CALSI_Maker00000363 CALSI_Maker00002336 CALSI_Maker00004901 CALSI_Maker00005137 CALSI_Maker00006214 CALSI_Maker00006251 CALSI_Maker00008286 CALSI_Maker00009296 CALSI_Maker00009687 CALSI_Maker00009953 CALSI_Maker00010078 CALSI_Maker00010733 CALSI_Maker00014141 CALSI_Maker00016578 CALSI_Maker00017592 CALSI_Maker00017949 CALSI_Maker00018420 CALSI_Maker00019146 CALSI_Maker00019532 CALSI_Maker00020448 CALSI_Maker00020550 CALSI_Maker00020979 CALSI_Maker00022192 CALSI_Maker00023316 CALSI_Maker00025315
CALSI_Maker00025329 CALSI_Maker00027285 CALSI_Maker00028665 CALSI_Maker00031790 CALSI_Maker00032275 CALSI_Maker00032759 CALSI_Maker00033382 CALSI_Maker00040263 CALSI_Maker00041969 CALSI_Maker00043631 CALSI_Maker00044420 CALSI_Maker00046985 CALSI_Maker00047476 CALSI_Maker00047491 CALSI_Maker00047594 CALSI_Maker00049857 CALSI_Maker00049993

Vesicle trafficking > post-Golgi trafficking > vacuolar protein sorting (21):
CALSI_Maker00016160, CALSI_Maker00026181, CALSI_Maker00035222, CALSI_Maker00025101, CALSI_Maker00019866, CALSI_Maker00043330, CALSI_Maker00051233, CALSI_Maker00019518, CALSI_Maker00041086, CALSI_Maker00046144, CALSI_Maker00032931, CALSI_Maker00025106, CALSI_Maker00039299, CALSI_Maker00046147, CALSI_Maker00026323, CALSI_Maker00045133, CALSI_Maker00032636, CALSI_Maker00002365, CALSI_Maker00015514, CALSI_Maker00043764, CALSI_Maker00043464

Vesicle trafficking > post-Golgi trafficking > vesicle tethering (154):
CALSI_Maker00014965, CALSI_Maker00043901, CALSI_Maker00013917, CALSI_Maker00032730, CALSI_Maker00046773, CALSI_Maker00021554, CALSI_Maker00042354, CALSI_Maker00047513, CALSI_Maker00014777, CALSI_Maker00020146, CALSI_Maker00015903, CALSI_Maker00036086, CALSI_Maker00034435, CALSI_Maker00048475, CALSI_Maker00045211, CALSI_Maker00000884, CALSI_Maker00043277, CALSI_Maker00045669, CALSI_Maker00021997, CALSI_Maker00047508, CALSI_Maker00011345, CALSI_Maker00031944, CALSI_Maker00001141, CALSI_Maker00014781, CALSI_Maker00021289,
CALSI_Maker00024345, CALSI_Maker00037689, CALSI_Maker00023981, CALSI_Maker00037727, CALSI_Maker00019623, CALSI_Maker00018693, CALSI_Maker00048453, CALSI_Maker00014383, CALSI_Maker00002873, CALSI_Maker00022598, CALSI_Maker00005024, CALSI_Maker00005319, CALSI_Maker00015127, CALSI_Maker00034827, CALSI_Maker00013966, CALSI_Maker00046323, CALSI_Maker00012979, CALSI_Maker00044808, CALSI_Maker00043848, CALSI_Maker00048972, CALSI_Maker00048477, CALSI_Maker00031507, CALSI_Maker00047327, CALSI_Maker00032409, CALSI_Maker00021161,
CALSI_Maker00008442, CALSI_Maker00045132, CALSI_Maker00038131, CALSI_Maker00033394, CALSI_Maker00011407, CALSI_Maker00033893, CALSI_Maker00038261, CALSI_Maker00023459, CALSI_Maker00046329, CALSI_Maker00044858, CALSI_Maker00012215, CALSI_Maker00029444, CALSI_Maker00022723, CALSI_Maker00037183, CALSI_Maker00000760, CALSI_Maker00006977, CALSI_Maker00010615, CALSI_Maker00045004, CALSI_Maker00030816, CALSI_Maker00006066, CALSI_Maker00044802, CALSI_Maker00020734, CALSI_Maker00008473, CALSI_Maker00032531, CALSI_Maker00027178,
CALSI_Maker00038296, CALSI_Maker00049619, CALSI_Maker00037674, CALSI_Maker00026551, CALSI_Maker00033577, CALSI_Maker00023958, CALSI_Maker00024652, CALSI_Maker00009312, CALSI_Maker00012569, CALSI_Maker00036215, CALSI_Maker00014017, CALSI_Maker00043667, CALSI_Maker00030264, CALSI_Maker00015211, CALSI_Maker00049359, CALSI_Maker00001369, CALSI_Maker00044181, CALSI_Maker00014783, CALSI_Maker00050026, CALSI_Maker00005332, CALSI_Maker00028069, CALSI_Maker00046103, CALSI_Maker00013352, CALSI_Maker00009987, CALSI_Maker00020753,
CALSI_Maker00005382, CALSI_Maker00014445, CALSI_Maker00002049, CALSI_Maker00036417, CALSI_Maker00036325, CALSI_Maker00041387, CALSI_Maker00036540, CALSI_Maker00044423, CALSI_Maker00016917, CALSI_Maker00007356, CALSI_Maker00023295, CALSI_Maker00011311, CALSI_Maker00048253, CALSI_Maker00045138, CALSI_Maker00016796, CALSI_Maker00043792, CALSI_Maker00022008, CALSI_Maker00038113, CALSI_Maker00009161, CALSI_Maker00028280, CALSI_Maker00037982, CALSI_Maker00041268, CALSI_Maker00003730, CALSI_Maker00040127, CALSI_Maker00042839,
CALSI_Maker00012049, CALSI_Maker00005931, CALSI_Maker00001440, CALSI_Maker00045480, CALSI_Maker00040512, CALSI_Maker00043018, CALSI_Maker00040370, CALSI_Maker00015056, CALSI_Maker00026372, CALSI_Maker00013618, CALSI_Maker00049647, CALSI_Maker00034168, CALSI_Maker00050866, CALSI_Maker00041915, CALSI_Maker00049193, CALSI_Maker00030585, CALSI_Maker00040343, CALSI_Maker00040564, CALSI_Maker00039463, CALSI_Maker00044278, CALSI_Maker00038428, CALSI_Maker00020068, CALSI_Maker00022958, CALSI_Maker00011553, CALSI_Maker00012445,
CALSI_Maker00031316, CALSI_Maker00046321, CALSI_Maker00010433, CALSI_Maker00042034

Vesicle trafficking > post-Golgi trafficking > target membrane fusion (102):
CALSI_Maker00000088, CALSI_Maker00000226, CALSI_Maker00000824, CALSI_Maker00000889, CALSI_Maker00000930, CALSI_Maker00002488, CALSI_Maker00002585, CALSI_Maker00002938, CALSI_Maker00003060, CALSI_Maker00004840, CALSI_Maker00005290, CALSI_Maker00005312, CALSI_Maker00005749, CALSI_Maker00005826, CALSI_Maker00006152, CALSI_Maker00006942, CALSI_Maker00007851, CALSI_Maker00008415, CALSI_Maker00009255, CALSI_Maker00010781, CALSI_Maker00010886, CALSI_Maker00011751, CALSI_Maker00011795, CALSI_Maker00012846, CALSI_Maker00013214,
CALSI_Maker00013347, CALSI_Maker00013944, CALSI_Maker00014580, CALSI_Maker00014730, CALSI_Maker00015212, CALSI_Maker00015549, CALSI_Maker00016660, CALSI_Maker00016662, CALSI_Maker00018393, CALSI_Maker00018637, CALSI_Maker00019344, CALSI_Maker00019965, CALSI_Maker00020161, CALSI_Maker00021031, CALSI_Maker00022538, CALSI_Maker00022697, CALSI_Maker00023502, CALSI_Maker00023614, CALSI_Maker00024051, CALSI_Maker00024405, CALSI_Maker00024531, CALSI_Maker00024686, CALSI_Maker00024815, CALSI_Maker00026206, CALSI_Maker00026226,
CALSI_Maker00026616, CALSI_Maker00026969, CALSI_Maker00027777, CALSI_Maker00027792, CALSI_Maker00028256, CALSI_Maker00028497, CALSI_Maker00028853, CALSI_Maker00029786, CALSI_Maker00029789, CALSI_Maker00030751, CALSI_Maker00031179, CALSI_Maker00032550, CALSI_Maker00032750, CALSI_Maker00033740, CALSI_Maker00035303, CALSI_Maker00035600, CALSI_Maker00035928, CALSI_Maker00036009, CALSI_Maker00036017, CALSI_Maker00036337, CALSI_Maker00037494, CALSI_Maker00037640, CALSI_Maker00037928, CALSI_Maker00038361, CALSI_Maker00038531,
CALSI_Maker00039259, CALSI_Maker00039837, CALSI_Maker00040093, CALSI_Maker00040669, CALSI_Maker00040925, CALSI_Maker00041886, CALSI_Maker00042150, CALSI_Maker00042564, CALSI_Maker00042587, CALSI_Maker00042665, CALSI_Maker00043378, CALSI_Maker00043544, CALSI_Maker00043870, CALSI_Maker00044701, CALSI_Maker00045425, CALSI_Maker00045800, CALSI_Maker00046153, CALSI_Maker00046183, CALSI_Maker00046588, CALSI_Maker00046855, CALSI_Maker00048214, CALSI_Maker00048483, CALSI_Maker00048900, CALSI_Maker00049348, CALSI_Maker00049457,
CALSI_Maker00050831, CALSI_Maker00051099

Identifier: 22.3
Parent bin: Vesicle trafficking
Child terms with annotated genes: Vesicle trafficking > post-Golgi trafficking > clathrin coated vesicle (CCV) machinery (76); Vesicle trafficking > post-Golgi trafficking > coat protein recruiting (42); Vesicle trafficking > post-Golgi trafficking > vacuolar protein sorting (21); Vesicle trafficking > post-Golgi trafficking > vesicle tethering (154); Vesicle trafficking > post-Golgi trafficking > target membrane fusion (102)
